# Tryptophan metabolism - Bradyrhizobium ontarionense
KEGG pathway boy00380
Organism: Bradyrhizobium ontarionense (Prokaryotes > Bacteria > Alphaproteobacteria > Bradyrhizobium)
Projected from a reference pathway through KEGG orthologs, so not all of it need apply to this organism.
Only part of this genome's gene assignments is listed here.
Class: Metabolism > Amino acid metabolism

[Reactions]
L-Tryptophan => L-Formylkynurenine. L-Tryptophan + Oxygen <=> L-Formylkynurenine (R00678, EC 1.13.11.11). Catalysed by tryptophan 2,3-dioxygenase: kynA (LQG66_16400).
3-Hydroxy-L-kynurenine => 3-Hydroxyanthranilate. 3-Hydroxy-L-kynurenine + H2O <=> 3-Hydroxyanthranilate + L-Alanine (R02668, EC 3.7.1.3). Catalysed by kynureninase: kynU (LQG66_16405).
3-Hydroxyanthranilate => Cinnavalininate. 2 3-Hydroxyanthranilate + 4 Oxygen <=> Cinnavalininate + 2 Superoxide + 2 Hydrogen peroxide + 2 H+ (R02670, EC 1.11.1.21). Catalysed by catalase-peroxidase: katG (LQG66_15745).
Indolepyruvate => Indole-3-acetaldehyde. Indolepyruvate <=> Indole-3-acetaldehyde + CO2 (R01974, EC 4.1.1.74). Catalysed by indolepyruvate decarboxylase: LQG66_17730.
Indole-3-acetaldehyde => Indole-3-acetate. Indole-3-acetaldehyde + NAD+ + H2O <=> Indole-3-acetate + NADH + H+ (R02678, EC 1.2.1.3). Catalysed by aldehyde dehydrogenase (NAD+): LQG66_02915, LQG66_08375, LQG66_09470, LQG66_11955, LQG66_16785.
(Indol-3-yl)acetamide => Indole-3-acetate. (Indol-3-yl)acetamide + H2O <=> Indole-3-acetate + Ammonia (R03096, EC 3.5.1.4). Catalysed by amidase: LQG66_02680, LQG66_20415.
3-Indoleacetonitrile => (Indol-3-yl)acetamide. (Indol-3-yl)acetamide <=> 3-Indoleacetonitrile + H2O (R04020, EC 4.2.1.84). Catalysed by nitrile hydratase subunit alpha: nthA (LQG66_05415); nitrile hydratase subunit beta: nthB (LQG66_05420).
L-Formylkynurenine => Formylanthranilate. L-Formylkynurenine + H2O <=> Formylanthranilate + L-Alanine (R03936, EC 3.7.1.3). Catalysed by kynureninase: kynU.
L-Kynurenine => Anthranilate. L-Kynurenine + H2O <=> Anthranilate + L-Alanine (R00987, EC 3.7.1.3). Catalysed by kynureninase: kynU.
3-Hydroxykynurenamine => 4,8-Dihydroxyquinoline. 3-Hydroxykynurenamine + Oxygen <=> 4,8-Dihydroxyquinoline + Ammonia + Hydrogen peroxide (R04907, EC 1.4.3.4). Catalysed by monoamine oxidase: LQG66_22380.
2-Oxoadipate => Glutaryl-CoA. 2-Oxoadipate + CoA + NAD+ <=> Glutaryl-CoA + CO2 + NADH + H+ (R01933, EC 1.2.1.-). Catalysed by dihydrolipoyl dehydrogenase: lpdA (LQG66_06460), lpdA (LQG66_12810), lpdA (LQG66_21655); 2-oxoglutarate dehydrogenase E2 component (dihydrolipoamide succinyltransferase): odhB (LQG66_21665).
Glutaryl-CoA => Crotonoyl-CoA. Glutaryl-CoA + Electron-transferring flavoprotein <=> Crotonoyl-CoA + Reduced electron-transferring flavoprotein + CO2 (R02488, EC 1.3.8.6). Catalysed by glutaryl-CoA dehydrogenase: LQG66_13415.
Crotonoyl-CoA => (S)-3-Hydroxybutanoyl-CoA. (S)-3-Hydroxybutanoyl-CoA <=> Crotonoyl-CoA + H2O (R03026, EC 4.2.1.17). Catalysed by enoyl-CoA hydratase: LQG66_11060; 3-hydroxyacyl-CoA dehydrogenase / enoyl-CoA hydratase / 3-hydroxybutyryl-CoA epimerase: LQG66_27455.
(S)-3-Hydroxybutanoyl-CoA => Acetoacetyl-CoA. (S)-3-Hydroxybutanoyl-CoA + NAD+ <=> Acetoacetyl-CoA + NADH + H+ (R01975, EC 1.1.1.35). Catalysed by 3-hydroxyacyl-CoA dehydrogenase / enoyl-CoA hydratase / 3-hydroxybutyryl-CoA epimerase: LQG66_27455.
Acetoacetyl-CoA => Acetyl-CoA. 2 Acetyl-CoA <=> CoA + Acetoacetyl-CoA (R00238, EC 2.3.1.16, 2.3.1.9). Catalysed by acetyl-CoA C-acetyltransferase: LQG66_01050, LQG66_01400, LQG66_01495, LQG66_08860, LQG66_11545, LQG66_12380, LQG66_19880, LQG66_20140, LQG66_24300, LQG66_27450.
5-Hydroxykynurenamine => 4,6-Dihydroxyquinoline. 5-Hydroxykynurenamine + H2O + Oxygen <=> 4,6-Dihydroxyquinoline + Ammonia + Hydrogen peroxide + H2O (R04908, EC 1.4.3.4). Catalysed by monoamine oxidase: LQG66_22380.
Serotonin => 5-Hydroxyindoleacetaldehyde. Serotonin + H2O + Oxygen <=> 5-Hydroxyindoleacetaldehyde + Ammonia + Hydrogen peroxide (R02908, EC 1.4.3.4). Catalysed by monoamine oxidase: LQG66_22380.
5-Hydroxyindoleacetaldehyde => 5-Hydroxyindoleacetate. 5-Hydroxyindoleacetaldehyde + NAD+ + H2O <=> 5-Hydroxyindoleacetate + H+ + NADH (R04903, EC 1.2.1.3). Catalysed by aldehyde dehydrogenase (NAD+): LQG66_02915, LQG66_08375, LQG66_09470, LQG66_11955, LQG66_16785.
Tryptamine => Indole-3-acetaldehyde. Tryptamine + H2O + Oxygen <=> Indole-3-acetaldehyde + Ammonia + Hydrogen peroxide (R02173, EC 1.4.3.4). Catalysed by monoamine oxidase: LQG66_22380.
